Pathway: Valine, leucine and isoleucine biosynthesis - Vibrio gazogenes
KEGG pathway vga00290
Organism: Vibrio gazogenes (Prokaryotes > Bacteria > other Gammaproteobacteria > Vibrio)
Derived from the reference map by orthology, which does not show that the pathway is active here.
Class: Metabolism > Amino acid metabolism

## Valine/isoleucine biosynthesis, pyruvate => valine / 2-oxobutanoate => isoleucine (module M00019, complete in this genome)
(1) Pyruvate => (S)-2-Acetolactate. (S)-2-Acetolactate + CO2 <=> 2 Pyruvate (R00226, EC 2.2.1.6). Catalysed by acetolactate synthase I/II/III large subunit: BSQ33_09075, BSQ33_13905, BSQ33_08445, BSQ33_11195; acetolactate synthase I/III small subunit: BSQ33_11200; acetolactate synthase II small subunit: BSQ33_09070.
(2) (S)-2-Acetolactate <=> 3-Hydroxy-3-methyl-2-oxobutanoic acid (R05071, EC 1.1.1.86). Catalysed by ketol-acid reductoisomerase: BSQ33_09235.
(3) 3-Hydroxy-3-methyl-2-oxobutanoic acid <=> (R)-2,3-Dihydroxy-3-methylbutanoate. (R)-2,3-Dihydroxy-3-methylbutanoate + NADP+ <=> 3-Hydroxy-3-methyl-2-oxobutanoic acid + NADPH + H+ (R04440, EC 1.1.1.86). Catalysed by ketol-acid reductoisomerase: BSQ33_09235.
* Alternative to steps 2-3: (S)-2-Acetolactate => (R)-2,3-Dihydroxy-3-methylbutanoate. (R)-2,3-Dihydroxy-3-methylbutanoate + NADP+ <=> (S)-2-Acetolactate + NADPH + H+ (R04439, EC 1.1.1.86). Catalysed by ketol-acid reductoisomerase: BSQ33_09235.
(4) (R)-2,3-Dihydroxy-3-methylbutanoate => 3-Methyl-2-oxobutanoic acid. (R)-2,3-Dihydroxy-3-methylbutanoate <=> 3-Methyl-2-oxobutanoic acid + H2O (R04441, EC 4.2.1.9). Catalysed by dihydroxy-acid dehydratase: BSQ33_09060.
(5) 3-Methyl-2-oxobutanoic acid => L-Valine. L-Valine + 2-Oxoglutarate <=> 3-Methyl-2-oxobutanoic acid + L-Glutamate (R01214, EC 2.6.1.42). Catalysed by branched-chain amino acid aminotransferase: BSQ33_00370, BSQ33_09065, BSQ33_21070.
(6) New starting compound: 2-Oxobutanoate => (S)-2-Aceto-2-hydroxybutanoate. Pyruvate + 2-Oxobutanoate <=> (S)-2-Aceto-2-hydroxybutanoate + CO2 (R08648, EC 2.2.1.6). Catalysed by acetolactate synthase I/II/III large subunit: BSQ33_09075, BSQ33_13905, BSQ33_08445, BSQ33_11195; acetolactate synthase I/III small subunit: BSQ33_11200; acetolactate synthase II small subunit: BSQ33_09070.
(7) (S)-2-Aceto-2-hydroxybutanoate <=> (R)-3-Hydroxy-3-methyl-2-oxopentanoate (R05069, EC 1.1.1.86). Catalysed by ketol-acid reductoisomerase: BSQ33_09235.
(8) (R)-3-Hydroxy-3-methyl-2-oxopentanoate <=> (R)-2,3-Dihydroxy-3-methylpentanoate. (R)-2,3-Dihydroxy-3-methylpentanoate + NADP+ <=> (R)-3-Hydroxy-3-methyl-2-oxopentanoate + NADPH + H+ (R05068, EC 1.1.1.86). Catalysed by ketol-acid reductoisomerase: BSQ33_09235.
(9) (R)-2,3-Dihydroxy-3-methylpentanoate => (S)-3-Methyl-2-oxopentanoic acid. (R)-2,3-Dihydroxy-3-methylpentanoate <=> (S)-3-Methyl-2-oxopentanoic acid + H2O (R05070, EC 4.2.1.9). Catalysed by dihydroxy-acid dehydratase: BSQ33_09060.
(10) (S)-3-Methyl-2-oxopentanoic acid => L-Isoleucine. L-Isoleucine + 2-Oxoglutarate <=> (S)-3-Methyl-2-oxopentanoic acid + L-Glutamate (R02199, EC 2.6.1.42). Catalysed by branched-chain amino acid aminotransferase: BSQ33_00370, BSQ33_09065, BSQ33_21070.

## Leucine biosynthesis, 2-oxoisovalerate => 2-oxoisocaproate (module M00432, complete in this genome)
(1) 3-Methyl-2-oxobutanoic acid + Acetyl-CoA => alpha-Isopropylmalate. alpha-Isopropylmalate + CoA <=> Acetyl-CoA + 3-Methyl-2-oxobutanoic acid + H2O (R01213, EC 2.3.3.13). Catalysed by 2-isopropylmalate synthase: BSQ33_19745, BSQ33_11175.
(2) alpha-Isopropylmalate <=> (2R,3S)-3-Isopropylmalate. alpha-Isopropylmalate <=> 2-Isopropylmaleate + H2O (R03968, EC 4.2.1.33). Catalysed by 3-isopropylmalate/(R)-2-methylmalate dehydratase large subunit: BSQ33_11165; 3-isopropylmalate/(R)-2-methylmalate dehydratase small subunit: BSQ33_11160. Then: (2R,3S)-3-Isopropylmalate <=> 2-Isopropylmaleate + H2O (R04001, EC 4.2.1.33). Catalysed by 3-isopropylmalate/(R)-2-methylmalate dehydratase large subunit: BSQ33_11165; 3-isopropylmalate/(R)-2-methylmalate dehydratase small subunit: BSQ33_11160.
(3) (2R,3S)-3-Isopropylmalate => 4-Methyl-2-oxopentanoate. (2R,3S)-3-Isopropylmalate + NAD+ <=> (2S)-2-Isopropyl-3-oxosuccinate + NADH + H+ (R04426, EC 1.1.1.85). Catalysed by 3-isopropylmalate dehydrogenase: BSQ33_11170. Then: 4-Methyl-2-oxopentanoate + CO2 <=> (2S)-2-Isopropyl-3-oxosuccinate (R01652). Non-enzymatic.

## Isoleucine biosynthesis, pyruvate => 2-oxobutanoate (module M00535, partly present)
(1) Pyruvate => (R)-2-Methylmalate. Reaction R07399. No gene is listed for this step.
(2) (R)-2-Methylmalate => 2-Methylmaleate. (R)-2-Methylmalate <=> 2-Methylmaleate + H2O (R03896, EC 4.2.1.35). Catalysed by 3-isopropylmalate/(R)-2-methylmalate dehydratase large subunit: BSQ33_11165; 3-isopropylmalate/(R)-2-methylmalate dehydratase small subunit: BSQ33_11160.
(3) 2-Methylmaleate => D-erythro-3-Methylmalate. 2-Methylmaleate + H2O <=> D-erythro-3-Methylmalate (R03898, EC 4.2.1.35). Catalysed by 3-isopropylmalate/(R)-2-methylmalate dehydratase large subunit: BSQ33_11165; 3-isopropylmalate/(R)-2-methylmalate dehydratase small subunit: BSQ33_11160.
(4) D-erythro-3-Methylmalate => 2-Oxobutanoate. 2-Oxobutanoate + CO2 + NADH + H+ <=> D-erythro-3-Methylmalate + NAD+ (R00994, EC 1.1.1.85). Catalysed by 3-isopropylmalate dehydrogenase: BSQ33_11170.

## Further reactions
* L-Threonine => 2-Oxobutanoate. L-Threonine <=> 2-Oxobutanoate + Ammonia (R00996, EC 4.3.1.19). Catalysed by threonine dehydratase: BSQ33_09055.
* 3-Methyl-2-oxobutanoic acid <=> L-Valine. L-Valine + Pyruvate <=> 3-Methyl-2-oxobutanoic acid + L-Alanine (R01215, EC 2.6.1.66). Catalysed by valine--pyruvate aminotransferase: BSQ33_08970; alanine-synthesizing transaminase: BSQ33_03400.
* L-Leucine <=> 4-Methyl-2-oxopentanoate. L-Leucine + 2-Oxoglutarate <=> 4-Methyl-2-oxopentanoate + L-Glutamate (R01090, EC 2.6.1.42). Catalysed by branched-chain amino acid aminotransferase: BSQ33_00370, BSQ33_09065, BSQ33_21070.

## Modules complete in this genome
* Valine/isoleucine biosynthesis, pyruvate => valine / 2-oxobutanoate => isoleucine (M00019)
* Isoleucine biosynthesis, threonine => 2-oxobutanoate => isoleucine (M00570)
* Leucine biosynthesis, 2-oxoisovalerate => 2-oxoisocaproate (M00432)
